Pentose phosphate pathway in Sphingomonas kaistensis

Class: Carbohydrate degradation. Proteins placed by automatic annotation (unreviewed entries).

Sub-pathway: D-glyceraldehyde 3-phosphate and beta-D-fructose 6-phosphate from D-ribose 5-phosphate and D-xylulose 5-phosphate (non-oxidative stage)
Step 2 of 3: transaldolase (EC 2.2.1.2). Genes: tal (GGQ97_002698, A0A7X6BHU9)
  D-sedoheptulose 7-phosphate + D-glyceraldehyde 3-phosphate = D-erythrose 4-phosphate + beta-D-fructose 6-phosphate [RHEA:17053]

Sub-pathway: D-ribulose 5-phosphate from D-glucose 6-phosphate (oxidative stage)
Step 1 of 3: glucose-6-phosphate dehydrogenase (NADP(+)) (EC 1.1.1.49); glucose-6-phosphate dehydrogenase [NAD(P)(+)] (EC 1.1.1.363). Genes: zwf (GGQ97_000072, A0A7X5Y365)
  D-glucose 6-phosphate + NADP(+) = 6-phospho-D-glucono-1,5-lactone + NADPH + H(+) [RHEA:15841]
Step 2 of 3: 6-phosphogluconolactonase (EC 3.1.1.31). Genes: pgl (GGQ97_000303, A0A7X5Y5Z7)
  6-phospho-D-glucono-1,5-lactone + H2O = 6-phospho-D-gluconate + H(+) [RHEA:12556]
